One subsystem of Gut microbiome atlas model msp_1199, a genome-scale metabolic model of unclassified Clostridiales 5 (metagenomic species pangenome msp_1199): 9 reactions.
The model file names no subsystems; reactions are grouped by the subsystem or pathway that their identifiers have in BiGG, VMH, KEGG or MetaCyc, so a group may be only a fragment of its pathway.

1. N6-Acetyl-LL-2,6-diaminoheptanedioate amidohydrolase, EC 3.5.1.47
   H2O + N-acetyl-LL-2,6-diaminopimelate -> Acetate + LL-2,6-Diaminopimelate  (cytosol)

2. N-Succinyl-LL-2,6-diaminoheptanedioate amidohydrolase, EC 3.5.1.18
   H2O + N-Succinyl-L-2,6-diaminopimelate <-> Succinate + LL-2,6-Diaminopimelate  (cytosol)

3. LL-2,6-Diaminoheptanedioate 2-epimerase, EC 5.1.1.7
   LL-2,6-Diaminopimelate <-> meso-2,6-Diaminopimelate  (cytosol)

4. meso-2,6-Diaminoheptanedioate carboxy-lyase, EC 4.1.1.20
   H+ + meso-2,6-Diaminopimelate -> CO2 + L-Lysine  (cytosol)

5. UDP-N-acetylmuramoyl-L-alanyl-D-glutamate:meso-2,6-, EC 6.3.2.13
   ATP + meso-2,6-Diaminopimelate + UDP-N-acetylmuramoyl-L-alanyl-D-glutamate -> ADP + Phosphate + H+ + UDP-N-acetylmuramoyl-L-alanyl-D-gamma-glutamyl-meso-2-6-diaminopimelate  (cytosol)

6. UDP-N-acetylmuramoyl-L-alanyl-D-glutamyl-meso-2,6-, EC 6.3.2.10, 6.3.2.15
   ATP + Ala-Ala + UDP-N-acetylmuramoyl-L-alanyl-D-gamma-glutamyl-meso-2-6-diaminopimelate -> ADP + Phosphate + H+ + UDP-N-acetylmuramoyl-L-alanyl-D-glutamyl-6-carboxy-L-lysyl-D-alanyl- D-alanine  (cytosol)

7. 2,3,4,5-Tetrahydrodipicolinate:NADP+ oxidoreductase, EC 1.3.1.26
   NADP + tetrahydrodipicolinate <-> NADPH + H+ + Dihydrodipicolinate  (cytosol)

8. Acetyl-CoA:L-2,3,4,5-tetrahydrodipicolinate N2-acetyltransferase, EC 2.3.1.89
   H2O + Acetyl-CoA + tetrahydrodipicolinate <-> CoA + L-2-Acetamido-6-oxopimelate  (cytosol)

9. Acetyl-L,L-diaminopimelate aminotransferase, EC 2.6.1.-
   2-Oxoglutarate + N-acetyl-LL-2,6-diaminopimelate <-> L-Glutamate + L-2-Acetamido-6-oxopimelate  (cytosol)

Subsystem: Lysine biosynthesis